Organism: Candidatus Kuenenia stuttgartiensis, genome GCF_900232105.1 (Planctomycetota); 8 of 18 orthologous groups of one pathway present.

- GpsA, Glycerol-3-phosphate dehydrogenase (COG0240; EC 1.1.1.94): KSMBR1_RS07195 (WP_099327002.1, 340 aa)
  (1) sn-glycerol 3-phosphate + NAD(+) = dihydroxyacetone phosphate + NADH + H(+). (2) sn-glycerol 3-phosphate + NADP(+) = dihydroxyacetone phosphate + NADPH + H(+)
- Dxr, 1-deoxy-D-xylulose 5-phosphate reductoisomerase (COG0743; EC 1.1.1.267): KSMBR1_RS06735 (WP_099324623.1, 380 aa)
  2-C-methyl-D-erythritol 4-phosphate + NADP(+) = 1-deoxy-D-xylulose 5-phosphate + NADPH + H(+)
- IspA, Geranylgeranyl pyrophosphate synthase (COG0142; EC 2.5.1.10): KSMBR1_RS17515 (WP_099326484.1, 327 aa), KSMBR1_RS19780 (WP_099326813.1, 323 aa)
  isopentenyl diphosphate + (2E)-geranyl diphosphate = (2E,6E)-farnesyl diphosphate + diphosphate
- IspD, 2-C-methyl-D-erythritol 4-phosphate cytidylyltransferase (COG1211; EC 2.7.7.60): KSMBR1_RS00860 (WP_099323632.1, 226 aa)
  2-C-methyl-D-erythritol 4-phosphate + CTP + H(+) = 4-CDP-2-C-methyl-D-erythritol + diphosphate
- IspE, 4-diphosphocytidyl-2-C-methyl-D-erythritol 2-phosphate synthase (COG1947; EC 2.7.1.148): KSMBR1_RS07175 (WP_099324702.1, 295 aa)
  4-CDP-2-C-methyl-D-erythritol + ATP = 4-CDP-2-C-methyl-D-erythritol 2-phosphate + ADP + H(+)
- IspF, 2-C-methyl-D-erythritol 2,4-cyclodiphosphate synthase (COG0245; EC 4.6.1.12): KSMBR1_RS04705 (WP_099324286.1, 158 aa)
  4-CDP-2-C-methyl-D-erythritol 2-phosphate = 2-C-methyl-D-erythritol 2,4-cyclic diphosphate + CMP
- IspG, 4-hydroxy-3-methylbut-2-enyl diphosphate synthase IspG/GcpE (COG0821; EC 1.17.7.1;EC 1.17.7.3): KSMBR1_RS06730 (WP_099324622.1, 349 aa)
  (2E)-4-hydroxy-3-methylbut-2-enyl diphosphate + 2 oxidized [2Fe-2S]-[ferredoxin] + H2O = 2-C-methyl-D-erythritol 2,4-cyclic diphosphate + 2 reduced [2Fe-2S]-[ferredoxin] + H(+); (2E)-4-hydroxy-3-methylbut-2-enyl diphosphate + oxidized [flavodoxin] + H2O + 2 H(+) = 2-C-methyl-D-erythritol 2,4-cyclic diphosphate + reduced [flavodoxin]
- IspH, 4-Hydroxy-3-methylbut-2-enyl diphosphate reductase IspH (COG0761; EC 1.17.7.4): KSMBR1_RS20540 (WP_157775562.1, 580 aa)
  (1) isopentenyl diphosphate + 2 oxidized [2Fe-2S]-[ferredoxin] + H2O = (2E)-4-hydroxy-3-methylbut-2-enyl diphosphate + 2 reduced [2Fe-2S]-[ferredoxin] + 2 H(+). (2) dimethylallyl diphosphate + 2 oxidized [2Fe-2S]-[ferredoxin] + H2O = (2E)-4-hydroxy-3-methylbut-2-enyl diphosphate + 2 reduced [2Fe-2S]-[ferredoxin] + 2 H(+)
Not found in this genome: GlpA (COG0578), DAK1 (COG2376), GldA (COG0371), PksG (COG3425), HMG1 (COG1257), ERG12 (COG1577), ERG8 (COG3890), MVD1 (COG3407), Idi (COG1443), LldD (COG1304)

Pathway or system: Isoprenoid biosynthesis.
